Coenzyme A biosynthesis in [Bacteroides] pectinophilus ATCC 43243

Class: Cofactor biosynthesis. Proteins placed by automatic annotation (unreviewed entries).

Sub-pathway: CoA from (R)-pantothenate
Step 1 of 5: pantothenate kinase (EC 2.7.1.33). Genes: coaX (BACPEC_01137, B7AR27)
  (R)-pantothenate + ATP = (R)-4'-phosphopantothenate + ADP + H(+) [RHEA:16373]
Step 4 of 5: pantetheine-phosphate adenylyltransferase (EC 2.7.7.3). Genes: coaD (BACPEC_00067, B7AN15)
  (R)-4'-phosphopantetheine + ATP + H(+) = 3'-dephospho-CoA + diphosphate [RHEA:19801]
Step 5 of 5: dephospho-CoA kinase (EC 2.7.1.24). Genes: coaE (BACPEC_00053, B7AN01)
  3'-dephospho-CoA + ATP = ADP + CoA + H(+) [RHEA:18245]
